# Amino sugar and nucleotide sugar metabolism - Macrococcoides bohemicum
KEGG pathway mboe00520
Organism: Macrococcoides bohemicum (Prokaryotes > Bacteria > Bacilli > Macrococcoides)
The steps and any description are KEGG's general ones. This genome's genes are matched to them by orthology.
Class: Metabolism > Glycan biosynthesis and metabolism

UDP-MurNAc biosynthesis, Fru-6P => UDP-MurNAc (module M00995, complete in this genome)
1. D-Fructose 6-phosphate => D-Glucosamine 6-phosphate. L-Glutamine + D-Fructose 6-phosphate <=> L-Glutamate + D-Glucosamine 6-phosphate (R00768, EC 2.6.1.16). Catalysed by glutamine---fructose-6-phosphate transaminase (isomerizing): glmS (HT586_02615).
2. D-Glucosamine 6-phosphate <=> alpha-D-Glucosamine 1-phosphate. alpha-D-Glucosamine 1-phosphate <=> D-Glucosamine 6-phosphate (R02060, EC 5.4.2.10). Catalysed by phosphoglucosamine mutase: HT586_02610.
3. alpha-D-Glucosamine 1-phosphate => N-Acetyl-alpha-D-glucosamine 1-phosphate. Acetyl-CoA + alpha-D-Glucosamine 1-phosphate <=> CoA + N-Acetyl-alpha-D-glucosamine 1-phosphate (R05332, EC 2.3.1.157). Catalysed by bifunctional UDP-N-acetylglucosamine pyrophosphorylase / glucosamine-1-phosphate N-acetyltransferase: glmU (HT586_12005).
4. N-Acetyl-alpha-D-glucosamine 1-phosphate => UDP-N-acetyl-alpha-D-glucosamine. UTP + N-Acetyl-alpha-D-glucosamine 1-phosphate <=> Diphosphate + UDP-N-acetyl-alpha-D-glucosamine (R00416, EC 2.7.7.23). Catalysed by bifunctional UDP-N-acetylglucosamine pyrophosphorylase / glucosamine-1-phosphate N-acetyltransferase: glmU.
5. UDP-N-acetyl-alpha-D-glucosamine => UDP-N-acetyl-3-(1-carboxyvinyl)-D-glucosamine. Phosphoenolpyruvate + UDP-N-acetyl-alpha-D-glucosamine <=> UDP-N-acetyl-3-(1-carboxyvinyl)-D-glucosamine + Orthophosphate (R00660, EC 2.5.1.7). Catalysed by UDP-N-acetylglucosamine 1-carboxyvinyltransferase: murA (HT586_10895), HT586_11020.
6. UDP-N-acetyl-3-(1-carboxyvinyl)-D-glucosamine => UDP-N-acetylmuramate. UDP-N-acetylmuramate + NAD+ <=> UDP-N-acetyl-3-(1-carboxyvinyl)-D-glucosamine + NADH + H+ (R03191, EC 1.3.1.98). Catalysed by UDP-N-acetylmuramate dehydrogenase: HT586_03680. Alternatively: UDP-N-acetylmuramate + NADP+ <=> UDP-N-acetyl-3-(1-carboxyvinyl)-D-glucosamine + NADPH + H+ (R03192, EC 1.3.1.98). Catalysed by UDP-N-acetylmuramate dehydrogenase: HT586_03680.

UDP-Glc biosynthesis, Glc => UDP-Glc (module M00549, complete in this genome)
1. alpha-D-Glucose => alpha-D-Glucose 6-phosphate. ATP + alpha-D-Glucose <=> ADP + alpha-D-Glucose 6-phosphate (R01786, EC 2.7.1.2). Catalysed by glucokinase: HT586_07695.
2. alpha-D-Glucose 6-phosphate <=> D-Glucose 1-phosphate. D-Glucose 1-phosphate <=> alpha-D-Glucose 6-phosphate (R00959, EC 5.4.2.2). Catalysed by phosphoglucomutase: HT586_05280.
3. D-Glucose 1-phosphate <=> UDP-glucose. UTP + D-Glucose 1-phosphate <=> Diphosphate + UDP-glucose (R00289, EC 2.7.7.9). Catalysed by UTP--glucose-1-phosphate uridylyltransferase: galU (HT586_04510).

UDP-Gal biosynthesis, Gal => UDP-Gal (module M00554, complete in this genome)
1. alpha-D-Galactose => alpha-D-Galactose 1-phosphate. ATP + alpha-D-Galactose <=> ADP + alpha-D-Galactose 1-phosphate (R01092, EC 2.7.1.6). Catalysed by galactokinase: HT586_00715.
2. alpha-D-Galactose 1-phosphate <=> UDP-alpha-D-galactose. UDP-glucose + alpha-D-Galactose 1-phosphate <=> D-Glucose 1-phosphate + UDP-alpha-D-galactose (R00955, EC 2.7.7.12). Catalysed by UDPglucose--hexose-1-phosphate uridylyltransferase: HT586_00705.

Further reactions
- D-Fructose 6-phosphate <=> D-Mannose 6-phosphate. D-Mannose 6-phosphate <=> D-Fructose 6-phosphate (R00772, EC 5.3.1.8). Catalysed by mannose-6-phosphate isomerase: manA (HT586_02705).
- UDP-glucose <=> UDP-alpha-D-galactose (R00291, EC 5.1.3.2). Catalysed by UDP-glucose 4-epimerase: galE (HT586_00710), galE (HT586_02490).
- D-Glucosamine 6-phosphate => D-Fructose 6-phosphate. D-Glucosamine 6-phosphate + H2O <=> D-Fructose 6-phosphate + Ammonia (R00765, EC 3.5.99.6). Catalysed by glucosamine-6-phosphate deaminase: nagB (HT586_01485).
- UDP-N-acetyl-alpha-D-glucosamine <=> UDP-N-acetyl-D-mannosamine (R00420, EC 5.1.3.14). Catalysed by UDP-N-acetylglucosamine 2-epimerase (non-hydrolysing): wecB (HT586_10950).
- N-Acetyl-D-glucosamine 6-phosphate => D-Glucosamine 6-phosphate. N-Acetyl-D-glucosamine 6-phosphate + H2O <=> D-Glucosamine 6-phosphate + Acetate (R02059, EC 3.5.1.25). Catalysed by N-acetylglucosamine-6-phosphate deacetylase: nagA (HT586_00690).
- N-Acetyl-D-glucosamine => N-Acetyl-D-glucosamine 6-phosphate. Protein N(pi)-phospho-L-histidine + N-Acetyl-D-glucosamine <=> Protein histidine + N-Acetyl-D-glucosamine 6-phosphate (R05199, EC 2.7.1.193). Catalysed by sugar PTS system EIIA component: HT586_06800; N-acetylglucosamine PTS system EIICBA or EIICB component: HT586_08845.
- Chitobiose => N-Acetyl-D-glucosamine. Chitobiose + H2O <=> 2 N-Acetyl-D-glucosamine (R00022, EC 3.2.1.52). Catalysed by beta-N-acetylhexosaminidase: HT586_08270.
- N-Acetylmuramic acid 6-phosphate <=> N-Acetyl-D-glucosamine 6-phosphate. (R)-Lactate + N-Acetyl-D-glucosamine 6-phosphate <=> N-Acetylmuramic acid 6-phosphate + H2O (R08555, EC 4.2.1.126). Catalysed by N-acetylmuramic acid 6-phosphate etherase: murQ (HT586_02840).
- N-Acetylmuramate => N-Acetylmuramic acid 6-phosphate. N-Acetylmuramate + Protein N(pi)-phospho-L-histidine <=> N-Acetylmuramic acid 6-phosphate + Protein histidine (R08559, EC 2.7.1.192). Catalysed by sugar PTS system EIIA component: HT586_06800.
- alpha-D-Glucose 6-phosphate <=> beta-D-Fructose 6-phosphate (R02740, EC 5.3.1.9). Catalysed by glucose-6-phosphate isomerase: HT586_04230.
- alpha-D-Glucose 6-phosphate <=> D-Fructose 6-phosphate (R13199, EC 5.3.1.9). Catalysed by glucose-6-phosphate isomerase: HT586_04230.
- D-Glucose 1-phosphate <=> ADP-glucose. ATP + D-Glucose 1-phosphate <=> Diphosphate + ADP-glucose (R00948, EC 2.7.7.27). Catalysed by glucose-1-phosphate adenylyltransferase: HT586_05295, glgD (HT586_05300).
- D-Mannose => D-Mannose 6-phosphate. Protein N(pi)-phospho-L-histidine + D-Mannose <=> Protein histidine + D-Mannose 6-phosphate (R02630, EC 2.7.1.191). Catalysed by mannose PTS system EIIA component: HT586_00685; mannose PTS system EIIC component: HT586_00675; mannose PTS system EIID component: HT586_00680.
- D-Fructose => D-Fructose 6-phosphate. ATP + D-Fructose <=> ADP + D-Fructose 6-phosphate (R00760, EC 2.7.1.4). Catalysed by fructokinase: HT586_10650.
- D-Glucose => alpha-D-Glucose 6-phosphate. Protein N(pi)-phospho-L-histidine + D-Glucose <=> Protein histidine + alpha-D-Glucose 6-phosphate (R02738, EC 2.7.1.199). Catalysed by sugar PTS system EIIA component: HT586_06800; glucose PTS system EIICBA or EIICB component: HT586_06430.

Modules complete in this genome
- UDP-Glc biosynthesis, Glc => UDP-Glc (M00549)
- UDP-Gal biosynthesis, Gal => UDP-Gal (M00554)
- UDP-GlcNAc biosynthesis, prokaryotes, Fru-6P => UDP-GlcNAc (M00909)
- UDP-MurNAc biosynthesis, Fru-6P => UDP-MurNAc (M00995)
